# Sulfur relay system - Devosia rhizosphaerae
KEGG pathway dri04122
Organism: Devosia rhizosphaerae (Prokaryotes > Bacteria > Alphaproteobacteria > Devosia)
Genes are placed on KEGG's reference pathway by orthology. The organism may not use every step.
Only part of this genome's gene assignments is listed here.
Class: Genetic Information Processing > Folding, sorting and degradation

Ubiquitin and ubiquitin-like proteins (Ubls) are signalling messengers that control many cellular functions, such as cell proliferation, apoptosis, and DNA repair. It is suggested that Ub-protein modification evolved from prokaryotic sulfurtransfer systems. Molybdenum cofactor (Moco) and thiamin are sulfur-containing cofactors whose biosynthesis includes a key sulfur transfer step that uses unique sulfur carrier proteins, MoaD and ThiS. Ubiquitin, MoaD, and ThiS are all structurally related proteins whose C-termini are activated through adenylation by homologous E1-like enzymes. s2T biosynthesis may share similar chemistry with Moco and thiamin synthesis. In Saccharomyces cerevisiae, Urm1 and Uba4 function as part of a ubl protein conjugation system, though they have sequence homology to bacterial sulfur-transfer enzymes and the ability to function in sulfur transfer.

Genes:
- mnmA (QOV41_04895): tRNA-uridine 2-sulfurtransferase [K00566; EC 2.8.1.13]
- moaC (QOV41_10895): cyclic pyranopterin monophosphate synthase [K03637; EC 4.6.1.17]
- moaB (QOV41_16355): molybdopterin adenylyltransferase [K03638; EC 2.7.7.75]
- moaA (QOV41_15085): GTP 3',8-cyclase [K03639; EC 4.1.99.22]
